Pathway: Peptidoglycan biosynthesis - Rhodococcus opacus PD630
KEGG pathway roa00550
Organism: Rhodococcus opacus PD630 (Prokaryotes > Bacteria > Actinomycetota > Rhodococcus)
Derived from the reference map by orthology, which does not show that the pathway is active here.
Class: Metabolism > Glycan biosynthesis and metabolism

Reactions:
  UDP-N-acetyl-alpha-D-glucosamine => UDP-N-acetyl-3-(1-carboxyvinyl)-D-glucosamine. Phosphoenolpyruvate + UDP-N-acetyl-alpha-D-glucosamine <=> UDP-N-acetyl-3-(1-carboxyvinyl)-D-glucosamine + Orthophosphate (R00660, EC 2.5.1.7). Catalysed by UDP-N-acetylglucosamine 1-carboxyvinyltransferase: Pd630_LPD05597.
  UDP-N-acetyl-3-(1-carboxyvinyl)-D-glucosamine => UDP-N-acetylmuramate. UDP-N-acetylmuramate + NAD+ <=> UDP-N-acetyl-3-(1-carboxyvinyl)-D-glucosamine + NADH + H+ (R03191, EC 1.3.1.98). Catalysed by UDP-N-acetylmuramate dehydrogenase: Pd630_LPD06265.
  UDP-N-acetylmuramate => UDP-N-acetylmuramoyl-L-alanine. ATP + UDP-N-acetylmuramate + L-Alanine <=> ADP + Orthophosphate + UDP-N-acetylmuramoyl-L-alanine (R03193, EC 6.3.2.8). Catalysed by UDP-N-acetylmuramate--alanine ligase: Pd630_LPD05182.
  UDP-N-acetylmuramoyl-L-alanine => UDP-N-acetylmuramoyl-L-alanyl-D-glutamate. ATP + UDP-N-acetylmuramoyl-L-alanine + D-Glutamate <=> ADP + Orthophosphate + UDP-N-acetylmuramoyl-L-alanyl-D-glutamate (R02783, EC 6.3.2.9). Catalysed by UDP-N-acetylmuramoylalanine--D-glutamate ligase: Pd630_LPD05185.
  UDP-N-acetylmuramoyl-L-alanyl-gamma-D-glutamyl-L-lysine + D-Alanyl-D-alanine => UDPMurNAc(oyl-L-Ala-D-gamma-Glu-L-Lys-D-Ala-D-Ala). ATP + UDP-N-acetylmuramoyl-L-alanyl-gamma-D-glutamyl-L-lysine + D-Alanyl-D-alanine <=> ADP + Orthophosphate + UDPMurNAc(oyl-L-Ala-D-gamma-Glu-L-Lys-D-Ala-D-Ala) (R04573, EC 6.3.2.10). Catalysed by UDP-N-acetylmuramoyl-tripeptide--D-alanyl-D-alanine ligase: Pd630_LPD05187.
  UDPMurNAc(oyl-L-Ala-D-gamma-Glu-L-Lys-D-Ala-D-Ala) + di-trans,poly-cis-Undecaprenyl phosphate => MurAc(oyl-L-Ala-D-gamma-Glu-L-Lys-D-Ala-D-Ala)-diphospho-undecaprenol. UDPMurNAc(oyl-L-Ala-D-gamma-Glu-L-Lys-D-Ala-D-Ala) + di-trans,poly-cis-Undecaprenyl phosphate <=> UMP + MurAc(oyl-L-Ala-D-gamma-Glu-L-Lys-D-Ala-D-Ala)-diphospho-undecaprenol (R05629, EC 2.7.8.13). Catalysed by phospho-N-acetylmuramoyl-pentapeptide-transferase: Pd630_LPD05186.
  MurAc(oyl-L-Ala-D-gamma-Glu-L-Lys-D-Ala-D-Ala)-diphospho-undecaprenol => Undecaprenyl-diphospho-N-acetylmuramoyl-(N-acetylglucosamine)-L-alanyl-gamma-D-glutamyl-L-lysyl-D-alanyl-D-alanine. MurAc(oyl-L-Ala-D-gamma-Glu-L-Lys-D-Ala-D-Ala)-diphospho-undecaprenol + UDP-N-acetyl-alpha-D-glucosamine <=> Undecaprenyl-diphospho-N-acetylmuramoyl-(N-acetylglucosamine)-L-alanyl-gamma-D-glutamyl-L-lysyl-D-alanyl-D-alanine + UDP (R05662, EC 2.4.1.227). Catalysed by UDP-N-acetylglucosamine--N-acetylmuramyl-(pentapeptide) pyrophosphoryl-undecaprenol N-acetylglucosamine transferase: Pd630_LPD05183.
  Undecaprenyl-diphospho-N-acetylmuramoyl-(N-acetylglucosamine)-L-alanyl-gamma-D-glutamyl-L-lysyl-D-alanyl-D-alanine => Undecaprenyl-diphospho-N-acetylmuramoyl-(N-acetylglucosamine)-L-alanyl-D-isoglutaminyl-L-lysyl-D-alanyl-D-alanine. ATP + Undecaprenyl-diphospho-N-acetylmuramoyl-(N-acetylglucosamine)-L-alanyl-gamma-D-glutamyl-L-lysyl-D-alanyl-D-alanine + Ammonia <=> ADP + Orthophosphate + Undecaprenyl-diphospho-N-acetylmuramoyl-(N-acetylglucosamine)-L-alanyl-D-isoglutaminyl-L-lysyl-D-alanyl-D-alanine (R05030, EC 6.3.5.13). Catalysed by lipid II isoglutaminyl synthase (glutamine-hydrolysing): Pd630_LPD00619; lipid II isoglutaminyl synthase (glutamine-hydrolysing): Pd630_LPD00620.
  UDP-N-acetylmuramoyl-L-alanyl-D-glutamate => UDP-N-acetylmuramoyl-L-alanyl-gamma-D-glutamyl-meso-2,6-diaminopimelate. ATP + UDP-N-acetylmuramoyl-L-alanyl-D-glutamate + meso-2,6-Diaminoheptanedioate <=> ADP + Orthophosphate + UDP-N-acetylmuramoyl-L-alanyl-gamma-D-glutamyl-meso-2,6-diaminopimelate (R02788, EC 6.3.2.13). Catalysed by UDP-N-acetylmuramoyl-L-alanyl-D-glutamate--2,6-diaminopimelate ligase: Pd630_LPD05188, Pd630_LPD05369.
  UDP-N-acetylmuramoyl-L-alanyl-gamma-D-glutamyl-meso-2,6-diaminopimelate + D-Alanyl-D-alanine => UDP-N-acetylmuramoyl-L-alanyl-D-glutamyl-6-carboxy-L-lysyl-D-alanyl-D-alanine. ATP + UDP-N-acetylmuramoyl-L-alanyl-gamma-D-glutamyl-meso-2,6-diaminopimelate + D-Alanyl-D-alanine <=> ADP + Orthophosphate + UDP-N-acetylmuramoyl-L-alanyl-D-glutamyl-6-carboxy-L-lysyl-D-alanyl-D-alanine (R04617, EC 6.3.2.10). Catalysed by UDP-N-acetylmuramoyl-tripeptide--D-alanyl-D-alanine ligase: Pd630_LPD05187.
  UDP-N-acetylmuramoyl-L-alanyl-D-glutamyl-6-carboxy-L-lysyl-D-alanyl-D-alanine + di-trans,poly-cis-Undecaprenyl phosphate => Undecaprenyl-diphospho-N-acetylmuramoyl-L-alanyl-D-glutamyl-meso-2,6-diaminopimeloyl-D-alanyl-D-alanine. UDP-N-acetylmuramoyl-L-alanyl-D-glutamyl-6-carboxy-L-lysyl-D-alanyl-D-alanine + di-trans,poly-cis-Undecaprenyl phosphate <=> UMP + Undecaprenyl-diphospho-N-acetylmuramoyl-L-alanyl-D-glutamyl-meso-2,6-diaminopimeloyl-D-alanyl-D-alanine (R05630, EC 2.7.8.13). Catalysed by phospho-N-acetylmuramoyl-pentapeptide-transferase: Pd630_LPD05186.
  Undecaprenyl-diphospho-N-acetylmuramoyl-L-alanyl-D-glutamyl-meso-2,6-diaminopimeloyl-D-alanyl-D-alanine => Undecaprenyl-diphospho-N-acetylmuramoyl-(N-acetylglucosamine)-L-alanyl-D-glutamyl-meso-2,6-diaminopimeloyl-D-alanyl-D-alanine. Undecaprenyl-diphospho-N-acetylmuramoyl-L-alanyl-D-glutamyl-meso-2,6-diaminopimeloyl-D-alanyl-D-alanine + UDP-N-acetyl-alpha-D-glucosamine <=> Undecaprenyl-diphospho-N-acetylmuramoyl-(N-acetylglucosamine)-L-alanyl-D-glutamyl-meso-2,6-diaminopimeloyl-D-alanyl-D-alanine + UDP (R05032, EC 2.4.1.227). Catalysed by UDP-N-acetylglucosamine--N-acetylmuramyl-(pentapeptide) pyrophosphoryl-undecaprenol N-acetylglucosamine transferase: Pd630_LPD05183.
  UDP-N-acetyl-3-(1-carboxyvinyl)-D-glucosamine => UDP-N-acetylmuramate. UDP-N-acetylmuramate + NADP+ <=> UDP-N-acetyl-3-(1-carboxyvinyl)-D-glucosamine + NADPH + H+ (R03192, EC 1.3.1.98). Catalysed by UDP-N-acetylmuramate dehydrogenase: Pd630_LPD06265.
  D-Alanine <=> D-Alanyl-D-alanine. ATP + 2 D-Alanine <=> ADP + Orthophosphate + D-Alanyl-D-alanine (R01150, EC 6.3.2.4). Catalysed by D-alanine-D-alanine ligase: Pd630_LPD03175.
  trans,trans-Farnesyl diphosphate => di-trans,poly-cis-Undecaprenyl diphosphate. trans,trans-Farnesyl diphosphate + 8 Isopentenyl diphosphate <=> di-trans,poly-cis-Undecaprenyl diphosphate + 8 Diphosphate (R06447, EC 2.5.1.31). Catalysed by undecaprenyl diphosphate synthase: Pd630_LPD05325.
  di-trans,poly-cis-Undecaprenyl diphosphate => di-trans,poly-cis-Undecaprenyl phosphate. di-trans,poly-cis-Undecaprenyl diphosphate + H2O <=> di-trans,poly-cis-Undecaprenyl phosphate + Orthophosphate (R05627, EC 3.6.1.27). Catalysed by undecaprenyl-diphosphatase: Pd630_LPD04964.

Other genes on the map:
  Pd630_LPD05189: Peptidoglycan synthase ftsI [K03587; EC 3.4.16.4]
  Pd630_LPD00033: Penicillin-binding protein
  Pd630_LPD02894: D-alanyl-D-alanine carboxypeptidase dacB [K07258; EC 3.4.16.4]
  Pd630_LPD00852: D-alanyl-D-alanine carboxypeptidase dacB [K07259; EC 3.4.16.4, 3.4.21.-]
